Organism: Sphingomonas horti. Proteins placed by automatic annotation (unreviewed entries).

Sub-pathway: menaquinol from 1,4-dihydroxy-2-naphthoate
Step 2 of 2: demethylmenaquinone methyltransferase (EC 2.1.1.163); 2-methoxy-6-polyprenyl-1,4-benzoquinol methylase (EC 2.1.1.201). Genes: ubiE (GON01_06075, A0A6I4IZC0)
  a 2-demethylmenaquinol + S-adenosyl-L-methionine = a menaquinol + S-adenosyl-L-homocysteine + H(+) [RHEA:42640]
  a 2-methoxy-6-(all-trans-polyprenyl)benzene-1,4-diol + S-adenosyl-L-methionine = a 5-methoxy-2-methyl-3-(all-trans-polyprenyl)benzene-1,4-diol + S-adenosyl-L-homocysteine + H(+) [RHEA:28286]

Pathway: menaquinone biosynthesis (quinol/quinone metabolism) in Sphingomonas horti.
